UDP-alpha-D-glucuronate biosynthesis in Suttonella ornithocola

Class: Nucleotide-sugar biosynthesis. Proteins placed by automatic annotation (unreviewed entries).

Sub-pathway: UDP-alpha-D-glucuronate from UDP-alpha-D-glucose
Step 1 of 1: UDP-glucose 6-dehydrogenase (EC 1.1.1.22). Genes: ugd (NCTC13337_00184, A0A380ML21)
  UDP-alpha-D-glucose + 2 NAD(+) + H2O = UDP-alpha-D-glucuronate + 2 NADH + 3 H(+) [RHEA:23596]
